EMBL GEMs Gordonia amarae NBRC 15530: Membrane Lipid Metabolism
Organism: Gordonia amarae NBRC 15530
46 reactions and 34 genes.
The model file names no subsystems; reactions are grouped by the subsystem or pathway that their identifiers have in BiGG, VMH, KEGG or MetaCyc, so a group may be only a fragment of its pathway.

reaction | equation | compartment | EC | gene rule | PMID
Acetyl-CoA acyltransferase (hexadecanoyl-CoA), (r) | 3-Oxooctadecanoyl-CoA + Coenzyme A ⇌ Acetyl-CoA + Palmitoyl-CoA (n-C16:0CoA) | cytosol | - | WP_005184647.1 or WP_005184727.1 or WP_005193459.1 | -
Acetyl-CoA C-acetyltransferase | 2 Acetyl-CoA ⇌ Acetoacetyl-CoA + Coenzyme A | cytosol | 2.3.1.9 | WP_005184647.1 or WP_005184727.1 or WP_005186075.1 or WP_005192668.1 or WP_005193459.1 or WP_040515719.1 or WP_040515724.1 or WP_040516216.1 | -
3-hydroxyacyl-CoA dehydrogenase (acetoacetyl-CoA) | Acetoacetyl-CoA + H+ + Nicotinamide adenine dinucleotide - reduced ⇌ (S)-3-Hydroxybutanoyl-CoA + Nicotinamide adenine dinucleotide | cytosol | 1.1.1.35 | WP_005191469.1 | -
3-hydroxyacyl-CoA dehydratase (3-hydroxybutanoyl-CoA) | (S)-3-Hydroxybutanoyl-CoA ⇌ Crotonoyl-CoA + H2O | cytosol | 4.2.1.55 | WP_005184134.1 or WP_005184610.1 or WP_005184667.1 or WP_005190073.1 or WP_005190352.1 or WP_005191470.1 or WP_005191658.1 or WP_005192510.1 or WP_050942828.1 | -
Acyl-CoA dehydrogenase (butanoyl-CoA) | Butanoyl-CoA + Flavin adenine dinucleotide oxidized ⇌ Crotonoyl-CoA + Flavin adenine dinucleotide reduced | cytosol | 1.3.99.3 | WP_005182706.1 or WP_005182980.1 or WP_005183129.1 or WP_005184723.1 or WP_005184729.1 or WP_005187833.1 or WP_005193378.1 | -
3-hydroxyacyl-CoA dehydrogenase (acetoacetyl-CoA) | (S)-3-Hydroxybutanoyl-CoA + Nicotinamide adenine dinucleotide → Acetoacetyl-CoA + H+ + Nicotinamide adenine dinucleotide - reduced | cytosol | 1.1.1.35 | WP_005183131.1 or WP_005190352.1 | -
3-ketoacyl-CoA thiolase | Acetoacetyl-CoA + Coenzyme A → 2 Acetyl-CoA | cytosol | 2.3.1.9 | WP_005184647.1 or WP_005190354.1 or WP_005193459.1 | -
Acetyl-CoA C-acyltransferase (butanoyl-CoA) (r) | Acetyl-CoA + Butanoyl-CoA ⇌ 3-Oxohexanoyl-CoA + Coenzyme A | cytosol | 2.3.1.9 | WP_005184647.1 or WP_005184727.1 or WP_005186075.1 or WP_005193459.1 | -
3-hydroxyacyl-CoA dehydrogenase (3-oxohexanoyl-CoA) | 3-Oxohexanoyl-CoA + H+ + Nicotinamide adenine dinucleotide - reduced ⇌ (S)-3-Hydroxyhexanoyl-CoA + Nicotinamide adenine dinucleotide | cytosol | 1.1.1.35 | WP_005191469.1 | -
3-hydroxyacyl-CoA dehydratase (3-hydroxyhexanoyl-CoA) | (S)-3-Hydroxyhexanoyl-CoA ⇌ H2O + Trans-Hex-2-enoyl-CoA | cytosol | 4.2.1.74 | WP_005184134.1 or WP_005184610.1 or WP_005184667.1 or WP_005189487.1 or WP_005190073.1 or WP_005190352.1 or WP_005191470.1 or WP_005191658.1 or WP_005192510.1 or WP_050942828.1 | -
Acyl-CoA dehydrogenase (hexanoyl-CoA) | Flavin adenine dinucleotide oxidized + Hexanoyl-CoA (n-C6:0CoA) ⇌ Flavin adenine dinucleotide reduced + Trans-Hex-2-enoyl-CoA | cytosol | 1.3.99.3 | WP_005182706.1 or WP_005182980.1 or WP_005183129.1 or WP_005184723.1 or WP_005184729.1 or WP_005187833.1 or WP_005193378.1 | -
3-hydroxyacyl-CoA dehydrogenase (3-oxohexanoyl-CoA) | (S)-3-Hydroxyhexanoyl-CoA + Nicotinamide adenine dinucleotide → 3-Oxohexanoyl-CoA + H+ + Nicotinamide adenine dinucleotide - reduced | cytosol | 1.1.1.35 | WP_005183131.1 or WP_005190352.1 | -
Acetyl-CoA C-acyltransferase (hexanoyl-CoA) (r) | Acetyl-CoA + Hexanoyl-CoA (n-C6:0CoA) ⇌ 3-Oxooctanoyl-CoA + Coenzyme A | cytosol | 2.3.1.9 | WP_005184647.1 or WP_005184727.1 or WP_005186075.1 or WP_005193459.1 | -
3-hydroxyacyl-CoA dehydrogenase (3-oxooctanoyl-CoA) | 3-Oxooctanoyl-CoA + H+ + Nicotinamide adenine dinucleotide - reduced ⇌ (S)-3-Hydroxyoctanoyl-CoA + Nicotinamide adenine dinucleotide | cytosol | 1.1.1.35 | WP_005191469.1 | -
3-hydroxyacyl-CoA dehydratase (3-hydroxyoctanoyl-CoA) | (S)-3-Hydroxyoctanoyl-CoA ⇌ H2O + Trans-Oct-2-enoyl-CoA | cytosol | 4.2.1.74 | WP_005184134.1 or WP_005184610.1 or WP_005184667.1 or WP_005189487.1 or WP_005190073.1 or WP_005190352.1 or WP_005191470.1 or WP_005191658.1 or WP_005192510.1 or WP_050942828.1 | -
Acyl-CoA dehydrogenase (octanoyl-CoA) | Flavin adenine dinucleotide oxidized + Octanoyl-CoA (n-C8:0CoA) ⇌ Flavin adenine dinucleotide reduced + Trans-Oct-2-enoyl-CoA | cytosol | 1.3.99.3 | WP_005182706.1 or WP_005182980.1 or WP_005184723.1 or WP_005184729.1 or WP_005187833.1 or WP_005193378.1 | -
3-hydroxyacyl-CoA dehydrogenase (3-oxooctanoyl-CoA) | (S)-3-Hydroxyoctanoyl-CoA + Nicotinamide adenine dinucleotide → 3-Oxooctanoyl-CoA + H+ + Nicotinamide adenine dinucleotide - reduced | cytosol | 1.1.1.35 | WP_005183131.1 or WP_005190352.1 | -
Acetyl-CoA C-acyltransferase (octanoyl-CoA) (r) | Acetyl-CoA + Octanoyl-CoA (n-C8:0CoA) ⇌ 3-Oxodecanoyl-CoA + Coenzyme A | cytosol | 2.3.1.9 | WP_005184647.1 or WP_005184727.1 or WP_005186075.1 or WP_005193459.1 | -
3-hydroxyacyl-CoA dehydrogenase (3-oxodecanoyl-CoA) | 3-Oxodecanoyl-CoA + H+ + Nicotinamide adenine dinucleotide - reduced ⇌ (S)-3-Hydroxydecanoyl-CoA + Nicotinamide adenine dinucleotide | cytosol | 1.1.1.35 | WP_005191469.1 | -
3-hydroxyacyl-CoA dehydratase (3-hydroxydecanoyl-CoA) | (S)-3-Hydroxydecanoyl-CoA ⇌ Trans-Dec-2-enoyl-CoA + H2O | cytosol | 4.2.1.74 | WP_005184134.1 or WP_005184610.1 or WP_005184667.1 or WP_005189487.1 or WP_005190073.1 or WP_005190352.1 or WP_005191470.1 or WP_005191658.1 or WP_005192510.1 or WP_050942828.1 | -
Acyl-CoA dehydrogenase (decanoyl-CoA) | Decanoyl-CoA (n-C10:0CoA) + Flavin adenine dinucleotide oxidized ⇌ Trans-Dec-2-enoyl-CoA + Flavin adenine dinucleotide reduced | cytosol | 1.3.99.3 | WP_005182706.1 or WP_005182980.1 or WP_005184723.1 or WP_005184729.1 or WP_005187833.1 or WP_005193378.1 | -
3-hydroxyacyl-CoA dehydrogenase (3-oxodecanoyl-CoA) | (S)-3-Hydroxydecanoyl-CoA + Nicotinamide adenine dinucleotide → 3-Oxodecanoyl-CoA + H+ + Nicotinamide adenine dinucleotide - reduced | cytosol | 1.1.1.35 | WP_005183131.1 or WP_005190352.1 | -
Acetyl-CoA C-acyltransferase (dodecanoyl-CoA) (r) | Acetyl-CoA + Dodecanoyl-CoA (n-C12:0CoA) ⇌ 3-Oxotetradecanoyl-CoA + Coenzyme A | cytosol | 2.3.1.9 | WP_005184647.1 or WP_005184727.1 or WP_005186075.1 or WP_005193459.1 | -
3-hydroxyacyl-CoA dehydrogenase (3-oxotetradecanoyl-CoA) | 3-Oxotetradecanoyl-CoA + H+ + Nicotinamide adenine dinucleotide - reduced ⇌ (S)-3-Hydroxytetradecanoyl-CoA + Nicotinamide adenine dinucleotide | cytosol | 1.1.1.35 | WP_005191469.1 | -
3-hydroxyacyl-CoA dehydratase (3-hydroxytetradecanoyl-CoA) | (S)-3-Hydroxytetradecanoyl-CoA ⇌ H2O + Trans-Tetradec-2-enoyl-CoA | cytosol | 4.2.1.74 | WP_005184134.1 or WP_005184610.1 or WP_005184667.1 or WP_005189487.1 or WP_005190073.1 or WP_005190352.1 or WP_005191470.1 or WP_005191658.1 or WP_005192510.1 or WP_050942828.1 | -
Acyl-CoA dehydrogenase (tetradecanoyl-CoA) | Flavin adenine dinucleotide oxidized + Tetradecanoyl-CoA (n-C14:0CoA) ⇌ Flavin adenine dinucleotide reduced + Trans-Tetradec-2-enoyl-CoA | cytosol | 1.3.99.3 | WP_005182706.1 or WP_005182980.1 or WP_005184723.1 or WP_005184729.1 or WP_005187833.1 or WP_005193378.1 | -
3-cis-2-trans-enoyl-CoA isomerase | Tetradecenoyl-CoA (n-C14:1CoA) ⇌ Trans-Tetradec-2-enoyl-CoA | cytosol | 5.3.3.8 | WP_005184134.1 or WP_005184610.1 or WP_005184667.1 or WP_005190073.1 or WP_005191470.1 or WP_005192510.1 or WP_050942828.1 | -
3-hydroxyacyl-CoA dehydrogenase (3-oxotetradecanoyl-CoA) | (S)-3-Hydroxytetradecanoyl-CoA + Nicotinamide adenine dinucleotide → 3-Oxotetradecanoyl-CoA + H+ + Nicotinamide adenine dinucleotide - reduced | cytosol | 1.1.1.35 | WP_005183131.1 or WP_005190352.1 | -
Acetyl-CoA C-acyltransferase (tetradecanoyl-CoA) (r) | Acetyl-CoA + Tetradecanoyl-CoA (n-C14:0CoA) ⇌ 3-Oxohexadecanoyl-CoA + Coenzyme A | cytosol | 2.3.1.9 | WP_005184647.1 or WP_005184727.1 or WP_005186075.1 or WP_005193459.1 | -
3-hydroxyacyl-CoA dehydrogenase (3-oxohexadecanoyl-CoA) | 3-Oxohexadecanoyl-CoA + H+ + Nicotinamide adenine dinucleotide - reduced ⇌ (S)-3-Hydroxyhexadecanoyl-CoA + Nicotinamide adenine dinucleotide | cytosol | 1.1.1.35 | WP_005191469.1 | -
3-hydroxyacyl-CoA dehydratase (3-hydroxyhexadecanoyl-CoA) | (S)-3-Hydroxyhexadecanoyl-CoA ⇌ H2O + Trans-Hexadec-2-enoyl-CoA | cytosol | 4.2.1.74 | WP_005184134.1 or WP_005184610.1 or WP_005184667.1 or WP_005189487.1 or WP_005190073.1 or WP_005190352.1 or WP_005191470.1 or WP_005191658.1 or WP_005192510.1 or WP_050942828.1 | -
Acyl-CoA dehydrogenase (hexadecanoyl-CoA) | Flavin adenine dinucleotide oxidized + Palmitoyl-CoA (n-C16:0CoA) ⇌ Flavin adenine dinucleotide reduced + Trans-Hexadec-2-enoyl-CoA | cytosol | 1.3.99.3 | WP_005182706.1 or WP_005182980.1 or WP_005184723.1 or WP_005184729.1 or WP_005187833.1 or WP_005193378.1 | -
3-cis-2-trans-enoyl-CoA isomerase | Hexadecenoyl-CoA (n-C16:1CoA) ⇌ Trans-Hexadec-2-enoyl-CoA | cytosol | 5.3.3.8 | WP_005184134.1 or WP_005184610.1 or WP_005184667.1 or WP_005190073.1 or WP_005191470.1 or WP_005192510.1 or WP_050942828.1 | -
3-hydroxyacyl-CoA dehydrogenase (3-oxohexadecanoyl-CoA) | (S)-3-Hydroxyhexadecanoyl-CoA + Nicotinamide adenine dinucleotide → 3-Oxohexadecanoyl-CoA + H+ + Nicotinamide adenine dinucleotide - reduced | cytosol | 1.1.1.35 | WP_005183131.1 or WP_005190352.1 | -
Acetyl-CoA carboxylase | Acetyl-CoA + ATP + Bicarbonate → ADP + H+ + Malonyl-CoA + Phosphate | cytosol | 6.4.1.2 | (WP_005183678.1 and WP_005187887.1) or (WP_005188515.1 and WP_005188519.1) | -
Malonyl-CoA-ACP transacylase | Acyl carrier protein + Malonyl-CoA ⇌ Coenzyme A + Malonyl-[acyl-carrier protein] | cytosol | 2.3.1.86 | WP_005187178.1 | -
Beta-ketoacyl-ACP synthase (2) | Acetyl-CoA + H+ + Malonyl-[acyl-carrier protein] → Acetoacetyl-ACP + CO2 + Coenzyme A | cytosol | 2.3.1.180 | WP_005193134.1 | -
Acyl-CoA dehydrogenase (dodecanoyl-CoA) | Dodecanoyl-CoA (n-C12:0CoA) + Flavin adenine dinucleotide oxidized → Trans-Dodec-2-enoyl-CoA + Flavin adenine dinucleotide reduced | cytosol | 1.3.99.3 | WP_005182706.1 or WP_005182980.1 or WP_005184723.1 or WP_005184729.1 or WP_005187833.1 or WP_005193378.1 | -
3-hydroxyacyl-CoA dehydratase (3-hydroxydodecanoyl-CoA) | (S)-3-Hydroxydodecanoyl-CoA ⇌ Trans-Dodec-2-enoyl-CoA + H2O | cytosol | 4.2.1.74 | WP_005184134.1 or WP_005184610.1 or WP_005184667.1 or WP_005190073.1 or WP_005190352.1 or WP_005191470.1 or WP_005191658.1 or WP_005192510.1 or WP_050942828.1 | -
Acyl-CoA dehydrogenase (octadecanoyl-CoA) | Flavin adenine dinucleotide oxidized + Stearoyl-CoA (n-C18:0CoA) ⇌ Flavin adenine dinucleotide reduced + Trans-Octadec-2-enoyl-CoA | cytosol | - | WP_005182706.1 or WP_005182980.1 or WP_005184723.1 or WP_005184729.1 or WP_005187833.1 or WP_005193378.1 | -
3-cis-2-trans-enoyl-CoA isomerase | Octadecenoyl-CoA (n-C18:1CoA) ⇌ Trans-Octadec-2-enoyl-CoA | cytosol | 5.3.3.8 | WP_005184134.1 or WP_005184610.1 or WP_005184667.1 or WP_005190073.1 or WP_005191470.1 or WP_005192510.1 or WP_050942828.1 | -
3-hydroxyacyl-CoA dehydratase (3-hydroxyoctadecanoyl-CoA) | (S)-3-Hydroxyoctadecanoyl-CoA ⇌ H2O + Trans-Octadec-2-enoyl-CoA | cytosol | 4.2.1.134 | WP_005184134.1 or WP_005184610.1 or WP_005184667.1 or WP_005190073.1 or WP_005191470.1 or WP_005192510.1 or WP_050942828.1 | -
3-hydroxyacyl-CoA dehydrogenase (3-oxooctadecanoyl-CoA), peroxisomal | 3-Oxooctadecanoyl-CoA + H+ + Nicotinamide adenine dinucleotide - reduced ⇌ (S)-3-Hydroxyoctadecanoyl-CoA + Nicotinamide adenine dinucleotide | cytosol | 1.1.1.35 | WP_005191469.1 | -
Acetyl-CoA C-acyltransferase (decanoyl-CoA) (r) | 3-Oxododecanoyl-CoA + Coenzyme A → Acetyl-CoA + Decanoyl-CoA (n-C10:0CoA) | cytosol | 2.3.1.9 | WP_005184647.1 or WP_005184727.1 or WP_005186075.1 or WP_005193459.1 | -
3-hydroxyacyl-CoA dehydrogenase (3-oxododecanoyl-CoA) | 3-Oxododecanoyl-CoA + H+ + Nicotinamide adenine dinucleotide - reduced ⇌ (S)-3-Hydroxydodecanoyl-CoA + Nicotinamide adenine dinucleotide | cytosol | 1.1.1.35 | WP_005191469.1 | -
3-hydroxyacyl-CoA dehydrogenase (3-oxododecanoyl-CoA) | (S)-3-Hydroxydodecanoyl-CoA + Nicotinamide adenine dinucleotide → 3-Oxododecanoyl-CoA + H+ + Nicotinamide adenine dinucleotide - reduced | cytosol | 1.1.1.35 | WP_005183131.1 or WP_005190352.1 | -

Genes: WP_005184647.1, WP_005184727.1, WP_005186075.1, WP_005192668.1, WP_005193459.1, WP_040515719.1, WP_040515724.1, WP_040516216.1, WP_005183678.1, WP_005187887.1, WP_005188515.1, WP_005188519.1, WP_005182706.1, WP_005182980.1, WP_005183129.1, WP_005184723.1, WP_005184729.1, WP_005187833.1, WP_005193378.1, WP_005184134.1, WP_005184610.1, WP_005184667.1, WP_005190073.1, WP_005191470.1, WP_005192510.1, WP_050942828.1, WP_005190352.1, WP_005191658.1, WP_005189487.1, WP_005191469.1, WP_005183131.1, WP_005193134.1, WP_005190354.1, WP_005187178.1